Purine nucleotide biosynthesis in Pectobacterium fontis

Class: Purine metabolism. Proteins placed by automatic annotation (unreviewed entries).

Other members. Genes: purR (OI69_14145, A0A7V8IIB8)
